Organism: Shewanella maritima. Proteins placed by automatic annotation (unreviewed entries).

Member: cysteine desulfurase (EC 2.8.1.7). Genes: iscS (EXU30_18290, A0A411PLJ1)
  (sulfur carrier)-H + L-cysteine = (sulfur carrier)-SH + L-alanine [RHEA:43892]

Pathway: iron-sulfur cluster biosynthesis (cofactor biosynthesis) in Shewanella maritima.
